Organism: Pavo cristatus. Proteins placed by automatic annotation (unreviewed entries).

Sub-pathway: L-serine from 3-phospho-D-glycerate
Step 1 of 3: phosphoglycerate dehydrogenase (EC 1.1.1.95). Genes: ENSPSTG00000006204.1 (A0A8C9F326)
  (2R)-3-phosphoglycerate + NAD(+) = 3-phosphooxypyruvate + NADH + H(+) [RHEA:12641]
Step 3 of 3: phosphoserine phosphatase (EC 3.1.3.3). Genes: ENSPSTG00000002386.1 (A0A8C9ENA9)
  O-phospho-D-serine + H2O = D-serine + phosphate [RHEA:24873]
  O-phospho-L-serine + H2O = L-serine + phosphate [RHEA:21208]

Pathway: L-serine biosynthesis (amino-acid biosynthesis) in Pavo cristatus.
